1-deoxy-D-xylulose 5-phosphate biosynthesis in Bacteroides faecium

Class: Metabolic intermediate biosynthesis. Proteins placed by automatic annotation (unreviewed entries).

Sub-pathway: 1-deoxy-D-xylulose 5-phosphate from D-glyceraldehyde 3-phosphate and pyruvate
Step 1 of 1: 1-deoxy-D-xylulose-5-phosphate synthase (EC 2.2.1.7). Genes: dxs (BacF7301_10110, A0A6H0KLZ6)
  D-glyceraldehyde 3-phosphate + pyruvate + H(+) = 1-deoxy-D-xylulose 5-phosphate + CO2 [RHEA:12605]

Not placed at a step:
Other members. Genes: BacF7301_21750 (A0A6H0KT72)
